Fatty acid degradation - Gordonia terrae
KEGG pathway gta00071
Organism: Gordonia terrae (Prokaryotes > Bacteria > Actinomycetota > Gordonia)
Derived from the reference map by orthology, which does not show that the pathway is active here.
Class: Metabolism > Lipid metabolism

beta-Oxidation (module M00087, complete in this genome)
(1) Palmitoyl-CoA => trans-Hexadec-2-enoyl-CoA. Palmitoyl-CoA + FAD <=> trans-Hexadec-2-enoyl-CoA + FADH2 (R01279, EC 1.3.3.6, 1.3.8.7, 1.3.8.8). Catalysed by acyl-CoA oxidase: BCM27_05630; acyl-CoA dehydrogenase: BCM27_02665, BCM27_04995, BCM27_06860, BCM27_08805, BCM27_17685, BCM27_17950, BCM27_19025, BCM27_19740, BCM27_23415, BCM27_23825, BCM27_25050; long-chain-acyl-CoA dehydrogenase: BCM27_02390, BCM27_07945, BCM27_14790, BCM27_19030.
(2) trans-Hexadec-2-enoyl-CoA <=> (S)-3-Hydroxyhexadecanoyl-CoA. (S)-3-Hydroxyhexadecanoyl-CoA <=> trans-Hexadec-2-enoyl-CoA + H2O (R04738, EC 4.2.1.17). Catalysed by enoyl-CoA hydratase: BCM27_05005, BCM27_16835, BCM27_21650; 3-hydroxyacyl-CoA dehydrogenase / enoyl-CoA hydratase / 3-hydroxybutyryl-CoA epimerase: BCM27_17615, BCM27_23315.
(3) (S)-3-Hydroxyhexadecanoyl-CoA <=> 3-Oxopalmitoyl-CoA. (S)-3-Hydroxyhexadecanoyl-CoA + NAD+ <=> 3-Oxopalmitoyl-CoA + NADH + H+ (R04737, EC 1.1.1.35). Catalysed by 3-hydroxyacyl-CoA dehydrogenase / enoyl-CoA hydratase / 3-hydroxybutyryl-CoA epimerase: BCM27_17615, BCM27_23315.
(4) 3-Oxopalmitoyl-CoA <=> Tetradecanoyl-CoA + Acetyl-CoA. Tetradecanoyl-CoA + Acetyl-CoA <=> CoA + 3-Oxopalmitoyl-CoA (R03991, EC 2.3.1.16). Catalysed by acetyl-CoA acyltransferase: BCM27_02400, BCM27_07960, BCM27_13710, BCM27_17745, BCM27_20460, BCM27_20555.
(5) Tetradecanoyl-CoA => trans-Tetradec-2-enoyl-CoA. Tetradecanoyl-CoA + FAD <=> trans-Tetradec-2-enoyl-CoA + FADH2 (R03990, EC 1.3.3.6, 1.3.8.7, 1.3.8.8). Catalysed by acyl-CoA oxidase: BCM27_05630; acyl-CoA dehydrogenase: BCM27_02665, BCM27_04995, BCM27_06860, BCM27_08805, BCM27_17685, BCM27_17950, BCM27_19025, BCM27_19740, BCM27_23415, BCM27_23825, BCM27_25050; long-chain-acyl-CoA dehydrogenase: BCM27_02390, BCM27_07945, BCM27_14790, BCM27_19030.
(6) trans-Tetradec-2-enoyl-CoA <=> (S)-3-Hydroxytetradecanoyl-CoA. (S)-3-Hydroxytetradecanoyl-CoA <=> trans-Tetradec-2-enoyl-CoA + H2O (R04740, EC 4.2.1.17). Catalysed by enoyl-CoA hydratase: BCM27_05005, BCM27_16835, BCM27_21650; 3-hydroxyacyl-CoA dehydrogenase / enoyl-CoA hydratase / 3-hydroxybutyryl-CoA epimerase: BCM27_17615, BCM27_23315.
(7) (S)-3-Hydroxytetradecanoyl-CoA <=> 3-Oxotetradecanoyl-CoA. (S)-3-Hydroxytetradecanoyl-CoA + NAD+ <=> 3-Oxotetradecanoyl-CoA + NADH (R04739, EC 1.1.1.35). Catalysed by 3-hydroxyacyl-CoA dehydrogenase / enoyl-CoA hydratase / 3-hydroxybutyryl-CoA epimerase: BCM27_17615, BCM27_23315.
(8) 3-Oxotetradecanoyl-CoA <=> Lauroyl-CoA + Acetyl-CoA. Lauroyl-CoA + Acetyl-CoA <=> CoA + 3-Oxotetradecanoyl-CoA (R03858, EC 2.3.1.16). Catalysed by acetyl-CoA acyltransferase: BCM27_02400, BCM27_07960, BCM27_13710, BCM27_17745, BCM27_20460, BCM27_20555.
(9) Lauroyl-CoA => 2-trans-Dodecenoyl-CoA. Lauroyl-CoA + FAD <=> 2-trans-Dodecenoyl-CoA + FADH2 (R03857, EC 1.3.3.6, 1.3.8.7, 1.3.8.8). Catalysed by acyl-CoA oxidase: BCM27_05630; acyl-CoA dehydrogenase: BCM27_02665, BCM27_04995, BCM27_06860, BCM27_08805, BCM27_17685, BCM27_17950, BCM27_19025, BCM27_19740, BCM27_23415, BCM27_23825, BCM27_25050; long-chain-acyl-CoA dehydrogenase: BCM27_02390, BCM27_07945, BCM27_14790, BCM27_19030.
(10) 2-trans-Dodecenoyl-CoA <=> (S)-3-Hydroxydodecanoyl-CoA. (S)-3-Hydroxydodecanoyl-CoA <=> 2-trans-Dodecenoyl-CoA + H2O (R04170, EC 4.2.1.17). Catalysed by enoyl-CoA hydratase: BCM27_05005, BCM27_16835, BCM27_21650; 3-hydroxyacyl-CoA dehydrogenase / enoyl-CoA hydratase / 3-hydroxybutyryl-CoA epimerase: BCM27_17615, BCM27_23315.
(11) (S)-3-Hydroxydodecanoyl-CoA <=> 3-Oxododecanoyl-CoA. (S)-3-Hydroxydodecanoyl-CoA + NAD+ <=> 3-Oxododecanoyl-CoA + NADH + H+ (R04741, EC 1.1.1.35). Catalysed by 3-hydroxyacyl-CoA dehydrogenase / enoyl-CoA hydratase / 3-hydroxybutyryl-CoA epimerase: BCM27_17615, BCM27_23315.
(12) 3-Oxododecanoyl-CoA <=> Decanoyl-CoA + Acetyl-CoA. Decanoyl-CoA + Acetyl-CoA <=> CoA + 3-Oxododecanoyl-CoA (R04742, EC 2.3.1.16). Catalysed by acetyl-CoA acyltransferase: BCM27_02400, BCM27_07960, BCM27_13710, BCM27_17745, BCM27_20460, BCM27_20555.
(13) Decanoyl-CoA => trans-Dec-2-enoyl-CoA. Decanoyl-CoA + FAD <=> trans-Dec-2-enoyl-CoA + FADH2 (R04754, EC 1.3.3.6, 1.3.8.7, 1.3.8.8). Catalysed by acyl-CoA oxidase: BCM27_05630; acyl-CoA dehydrogenase: BCM27_02665, BCM27_04995, BCM27_06860, BCM27_08805, BCM27_17685, BCM27_17950, BCM27_19025, BCM27_19740, BCM27_23415, BCM27_23825, BCM27_25050; long-chain-acyl-CoA dehydrogenase: BCM27_02390, BCM27_07945, BCM27_14790, BCM27_19030.
(14) trans-Dec-2-enoyl-CoA <=> (S)-Hydroxydecanoyl-CoA. (S)-Hydroxydecanoyl-CoA <=> trans-Dec-2-enoyl-CoA + H2O (R04744, EC 4.2.1.17). Catalysed by enoyl-CoA hydratase: BCM27_05005, BCM27_16835, BCM27_21650; 3-hydroxyacyl-CoA dehydrogenase / enoyl-CoA hydratase / 3-hydroxybutyryl-CoA epimerase: BCM27_17615, BCM27_23315.
(15) (S)-Hydroxydecanoyl-CoA <=> 3-Oxodecanoyl-CoA. Reaction R04743. No gene is listed for this step.
(16) 3-Oxodecanoyl-CoA <=> Octanoyl-CoA + Acetyl-CoA. Octanoyl-CoA + Acetyl-CoA <=> CoA + 3-Oxodecanoyl-CoA (R03778, EC 2.3.1.16). Catalysed by acetyl-CoA acyltransferase: BCM27_02400, BCM27_07960, BCM27_13710, BCM27_17745, BCM27_20460, BCM27_20555.
(17) Octanoyl-CoA => trans-Oct-2-enoyl-CoA. Octanoyl-CoA + FAD <=> trans-Oct-2-enoyl-CoA + FADH2 (R03777, EC 1.3.3.6, 1.3.8.7, 1.3.8.8). Catalysed by acyl-CoA oxidase: BCM27_05630; acyl-CoA dehydrogenase: BCM27_02665, BCM27_04995, BCM27_06860, BCM27_08805, BCM27_17685, BCM27_17950, BCM27_19025, BCM27_19740, BCM27_23415, BCM27_23825, BCM27_25050; long-chain-acyl-CoA dehydrogenase: BCM27_02390, BCM27_07945, BCM27_14790, BCM27_19030.
(18) trans-Oct-2-enoyl-CoA <=> (S)-3-Hydroxyoctanoyl-CoA. (S)-3-Hydroxyoctanoyl-CoA <=> trans-Oct-2-enoyl-CoA + H2O (R04746, EC 4.2.1.17). Catalysed by enoyl-CoA hydratase: BCM27_05005, BCM27_16835, BCM27_21650; 3-hydroxyacyl-CoA dehydrogenase / enoyl-CoA hydratase / 3-hydroxybutyryl-CoA epimerase: BCM27_17615, BCM27_23315.
(19) (S)-3-Hydroxyoctanoyl-CoA <=> 3-Oxooctanoyl-CoA. (S)-3-Hydroxyoctanoyl-CoA + NAD+ <=> 3-Oxooctanoyl-CoA + NADH + H+ (R04745, EC 1.1.1.35). Catalysed by 3-hydroxyacyl-CoA dehydrogenase / enoyl-CoA hydratase / 3-hydroxybutyryl-CoA epimerase: BCM27_17615, BCM27_23315.
(20) 3-Oxooctanoyl-CoA <=> Hexanoyl-CoA + Acetyl-CoA. Hexanoyl-CoA + Acetyl-CoA <=> CoA + 3-Oxooctanoyl-CoA (R04747, EC 2.3.1.16). Catalysed by acetyl-CoA acyltransferase: BCM27_02400, BCM27_07960, BCM27_13710, BCM27_17745, BCM27_20460, BCM27_20555.
(21) Hexanoyl-CoA => trans-Hex-2-enoyl-CoA. Hexanoyl-CoA + FAD <=> trans-Hex-2-enoyl-CoA + FADH2 (R04751, EC 1.3.3.6, 1.3.8.7, 1.3.8.8). Catalysed by acyl-CoA oxidase: BCM27_05630; acyl-CoA dehydrogenase: BCM27_02665, BCM27_04995, BCM27_06860, BCM27_08805, BCM27_17685, BCM27_17950, BCM27_19025, BCM27_19740, BCM27_23415, BCM27_23825, BCM27_25050; long-chain-acyl-CoA dehydrogenase: BCM27_02390, BCM27_07945, BCM27_14790, BCM27_19030.
(22) trans-Hex-2-enoyl-CoA <=> (S)-Hydroxyhexanoyl-CoA. (S)-Hydroxyhexanoyl-CoA <=> trans-Hex-2-enoyl-CoA + H2O (R04749, EC 4.2.1.17). Catalysed by enoyl-CoA hydratase: BCM27_05005, BCM27_16835, BCM27_21650; 3-hydroxyacyl-CoA dehydrogenase / enoyl-CoA hydratase / 3-hydroxybutyryl-CoA epimerase: BCM27_17615, BCM27_23315.
(23) (S)-Hydroxyhexanoyl-CoA <=> 3-Oxohexanoyl-CoA. (S)-Hydroxyhexanoyl-CoA + NAD+ <=> 3-Oxohexanoyl-CoA + NADH + H+ (R04748, EC 1.1.1.35). Catalysed by 3-hydroxyacyl-CoA dehydrogenase / enoyl-CoA hydratase / 3-hydroxybutyryl-CoA epimerase: BCM27_17615, BCM27_23315.
(24) 3-Oxohexanoyl-CoA <=> Butanoyl-CoA + Acetyl-CoA. Acetyl-CoA + Butanoyl-CoA <=> CoA + 3-Oxohexanoyl-CoA (R01177, EC 2.3.1.16, 2.3.1.9). Catalysed by acetyl-CoA C-acetyltransferase: BCM27_04600, BCM27_04915, BCM27_07985, BCM27_08520, BCM27_10125, BCM27_17180, BCM27_17610, BCM27_17630, BCM27_17730, BCM27_18935, BCM27_20440, BCM27_21640, BCM27_22405, BCM27_22950, BCM27_23320; acetyl-CoA acyltransferase: BCM27_02400, BCM27_07960, BCM27_13710, BCM27_17745, BCM27_20460, BCM27_20555.
(25) Butanoyl-CoA => Crotonoyl-CoA. Butanoyl-CoA + FAD <=> FADH2 + Crotonoyl-CoA (R01175, EC 1.3.3.6, 1.3.8.7). Catalysed by acyl-CoA oxidase: BCM27_05630; acyl-CoA dehydrogenase: BCM27_02665, BCM27_04995, BCM27_06860, BCM27_08805, BCM27_17685, BCM27_17950, BCM27_19025, BCM27_19740, BCM27_23415, BCM27_23825, BCM27_25050.
(26) Crotonoyl-CoA <=> (S)-3-Hydroxybutanoyl-CoA. (S)-3-Hydroxybutanoyl-CoA <=> Crotonoyl-CoA + H2O (R03026, EC 4.2.1.17). Catalysed by enoyl-CoA hydratase: BCM27_05005, BCM27_16835, BCM27_21650; 3-hydroxyacyl-CoA dehydrogenase / enoyl-CoA hydratase / 3-hydroxybutyryl-CoA epimerase: BCM27_17615, BCM27_23315.
(27) (S)-3-Hydroxybutanoyl-CoA <=> Acetoacetyl-CoA. (S)-3-Hydroxybutanoyl-CoA + NAD+ <=> Acetoacetyl-CoA + NADH + H+ (R01975, EC 1.1.1.35). Catalysed by 3-hydroxyacyl-CoA dehydrogenase / enoyl-CoA hydratase / 3-hydroxybutyryl-CoA epimerase: BCM27_17615, BCM27_23315.
(28) Acetoacetyl-CoA <=> Acetyl-CoA. 2 Acetyl-CoA <=> CoA + Acetoacetyl-CoA (R00238, EC 2.3.1.16, 2.3.1.9). Catalysed by acetyl-CoA C-acetyltransferase: BCM27_04600, BCM27_04915, BCM27_07985, BCM27_08520, BCM27_10125, BCM27_17180, BCM27_17610, BCM27_17630, BCM27_17730, BCM27_18935, BCM27_20440, BCM27_21640, BCM27_22405, BCM27_22950, BCM27_23320; acetyl-CoA acyltransferase: BCM27_02400, BCM27_07960, BCM27_13710, BCM27_17745, BCM27_20460, BCM27_20555.

Further reactions
- Hexadecanoic acid <=> Palmitoyl-CoA. ATP + Hexadecanoic acid + CoA <=> AMP + Palmitoyl-CoA + Diphosphate (R01280, EC 6.2.1.3). Catalysed by long-chain-fatty-acid---CoA ligase: BCM27_01995, BCM27_04470, BCM27_04570, BCM27_07970, BCM27_10310, BCM27_15595, BCM27_16305, BCM27_22010, BCM27_24230.
- (S)-3-Hydroxybutanoyl-CoA <=> (R)-3-Hydroxybutanoyl-CoA (R03276, EC 5.1.2.3). Catalysed by 3-hydroxyacyl-CoA dehydrogenase / enoyl-CoA hydratase / 3-hydroxybutyryl-CoA epimerase: BCM27_17615, BCM27_23315.
- Acyl-carrier protein + Long-chain fatty acid <=> Long-chain acyl-[acyl-carrier protein]. ATP + Long-chain fatty acid + Acyl-carrier protein <=> AMP + Diphosphate + Long-chain acyl-[acyl-carrier protein] (R01406, EC 6.2.1.20). Catalysed by long-chain-fatty-acid--[acyl-carrier-protein] ligase: BCM27_03360.
- Glutaryl-CoA => Crotonoyl-CoA. Glutaryl-CoA + FAD <=> FADH2 + Crotonoyl-CoA + CO2 (R02487, EC 1.3.8.6). Catalysed by glutaryl-CoA dehydrogenase: BCM27_21810.
- Primary alcohol <=> Aldehyde. Primary alcohol + NAD+ <=> Aldehyde + NADH + H+ (R00623, EC 1.1.1.1). Catalysed by S-(hydroxymethyl)glutathione dehydrogenase / alcohol dehydrogenase: BCM27_12880, BCM27_16030; alcohol dehydrogenase, propanol-preferring: BCM27_04430, BCM27_04540, BCM27_13390.
- Aldehyde <=> Fatty acid. Aldehyde + NAD+ + H2O <=> Fatty acid + NADH + H+ (R00631, EC 1.2.1.3). Catalysed by aldehyde dehydrogenase (NAD+): BCM27_04515, BCM27_04910, BCM27_05300, BCM27_06140, BCM27_08400, BCM27_18915, BCM27_18990, BCM27_19825, BCM27_22020, BCM27_24180.
- Fatty acid => omega-Hydroxy fatty acid. Fatty acid + Oxygen + 2 Reduced rubredoxin + 2 H+ <=> omega-Hydroxy fatty acid + 2 Oxidized rubredoxin + H2O (R01347, EC 1.14.15.3). Catalysed by alkane 1-monooxygenase: BCM27_14965.
- Oxidized rubredoxin => Reduced rubredoxin. 2 Reduced rubredoxin + NAD+ + H+ <=> 2 Oxidized rubredoxin + NADH (R02000, EC 1.18.1.3). Catalysed by 3-phenylpropionate/trans-cinnamate dioxygenase ferredoxin reductase component: BCM27_00590, BCM27_02675, BCM27_14980.
- Reduced rubredoxin + Alkane => Primary alcohol + Oxidized rubredoxin. Alkane + 2 Reduced rubredoxin + Oxygen + 2 H+ <=> 2 Oxidized rubredoxin + Primary alcohol + H2O (R02281, EC 1.14.15.3). Catalysed by alkane 1-monooxygenase: BCM27_14965.

Modules complete in this genome
- beta-Oxidation, acyl-CoA synthesis (M00086)
- beta-Oxidation (M00087)
